Pathway: Phosphotransferase system (PTS) - Streptococcus thermophilus MN-ZLW-002
KEGG pathway stw02060
Organism: Streptococcus thermophilus MN-ZLW-002 (Prokaryotes > Bacteria > Bacilli > Streptococcus)
Genes are placed on KEGG's reference pathway by orthology. The organism may not use every step.
Class: Environmental Information Processing > Membrane transport

The phosphoenolpyruvate (PEP)-dependent phosphotransferase system (PTS) is a major mechanism used by bacteria for uptake of carbohydrates, particularly hexoses, hexitols, and disaccharides, where the source of energy is from PEP. The PTS consists of two general components, enzyme I (EI) and histidine phosphocarrier protein (HPr), and of membrane-bound sugar specific permeases (enzymes II). Each enzyme II (EII) complex consists of one or two hydrophobic integral membrane domains (domains C and D) and two hydrophilic domains (domains A and B). EII complexes may exist as distinct proteins or as a single multidomain protein. The PTS catalyzes the uptake of carbohydrates and their conversion into their respective phosphoesters during transport. There are four successive phosphoryl transfers in the PTS. Initial autophosphorylation of EI, using PEP as a substrate, is followed by transfer of the phosphoryl group from EI to HPr. EIIA catalyzes the self-phosphoryl transfer from HPr after which the phosphoryl group is transferred to histidine or cysteine residues of EIIB. The sugar is transported through the membrane-bound EIIC and is phosphorylated by the appropriate sugar-specific EIIB.

Interactions and regulation (reference wiring, genes placed by orthology):
Key: -> activation, -| inhibition, => induced expression, =| repressed expression, --- binding, -+- dissociation, ..> indirect effect, -/- lost interaction, ... state change.
Y1U_C1180 [ptsI] -> Y1U_C1181 [ptsH] (phosphorylation)
Y1U_C1181 [ptsH] -> Y1U_C0181 [crr]; Y1U_C1624 [scrA]; Y1U_C1268 [celB]; the complex of Y1U_C0315 [manZ] + Y1U_C0316 [manY] + Y1U_C0317 [manX] (phosphorylation)
Y1U_C0181 [crr] is linked to D-Glucose 6-phosphate (relation type not given)
The complex of Y1U_C0315 [manZ] + Y1U_C0316 [manY] + Y1U_C0317 [manX] is linked to D-Mannose 6-phosphate (relation type not given)
Y1U_C0181 [crr] is linked to Maltose 6'-phosphate/D-Glucose 6-phosphate (relation type not given)
Y1U_C1624 [scrA] is linked to Sucrose 6-phosphate (relation type not given)
Y1U_C0181 [crr] is linked to Arbutin 6-phosphate/Salicin 6-phosphate/6-Phospho-beta-D-glucosyl-(1,4)-D-glucose (relation type not given)
Y1U_C0181 [crr] is linked to N-Acetylmuramic acid 6-phosphate (relation type not given)
Y1U_C0181 [crr] is linked to alpha,alpha'-Trehalose 6-phosphate (relation type not given)
Y1U_C1268 [celB] is linked to N,N'-Diacetylchitobiose 6'-phosphate/6-Phospho-beta-D-glucosyl-(1,4)-D-glucose (relation type not given)
Y1U_C1181 [ptsH] -> Y1U_C0392 [fruA] (phosphorylation)
D-Glucose is linked to Y1U_C0181 [crr] (relation type not given)
D-Mannose is linked to the complex of Y1U_C0315 [manZ] + Y1U_C0316 [manY] + Y1U_C0317 [manX] (relation type not given)
Y1U_C0390 [fruK] is linked to beta-D-Fructose 1,6-bisphosphate (relation type not given)
Maltose/D-Glucose is linked to Y1U_C0181 [crr] (relation type not given)
Sucrose is linked to Y1U_C1624 [scrA] (relation type not given)
Arbutin/Salicin/Cellobiose is linked to Y1U_C0181 [crr] (relation type not given)
alpha,alpha-Trehalose is linked to Y1U_C0181 [crr] (relation type not given)
N-Acetylmuramate is linked to Y1U_C0181 [crr] (relation type not given)
Cellobiose/Chitobiose is linked to Y1U_C1268 [celB] (relation type not given)

Genes:
Y1U_C1180: phosphoenolpyruvate-protein phosphotransferase (Phosphotransferase system, enzyme I) [K08483; EC 2.7.3.9]
Y1U_C1181: phosphocarrier protein HPr [K02784]
Y1U_C0181: Glucose-specific phosphotransferase enzyme IIA component [K02777; EC 2.7.1.-]
Y1U_C0180: Glucose-specific phosphotransferase enzyme IIA component [K20108; EC 2.7.1.208]
Y1U_C1624: sucrose PTS component II [K02810; EC 2.7.1.211]
Y1U_C1268: PTS cellobiose-specific IIC component [K02761]
Y1U_C0317: Phosphotransferase system, mannose/fructose-specific component IIA [K02794; EC 2.7.1.191]
Y1U_C0316: Mannose-specific phosphotransferase system component IIC low [K02795]
Y1U_C0315: IIDman [K02796]
Y1U_C0392: Phosphotransferase system, fructose-specific IIC component [K02770; EC 2.7.1.202]
Y1U_C0390: Fructose-1-phosphate kinase and related fructose-6-phosphate kinase (PfkB) [K00882; EC 2.7.1.56]
